MapMan bin: Cell cycle organisation > mitosis and meiosis > sister chromatid separation > spindle assembly checkpoint machinery > checkpoint protein (BUB3)
Species: Punica granatum
Database: MapMan bin assignment (PLAZA 5.0)
Identifier: 13.3.4.5.2
Parent bin: Cell cycle organisation > mitosis and meiosis > sister chromatid separation > spindle assembly checkpoint machinery

Genes assigned to this bin (4):
- PGR016G0007
- PGR119G1841
- PGR120G0005
- PGR142G2817
